A KEGG organism pathway
Organism: Brachybacterium avium (Prokaryotes > Bacteria > Actinomycetota > Brachybacterium)
Projected from a reference pathway through KEGG orthologs, so not all of it need apply to this organism.
Only part of this genome's gene assignments is listed here.

[Reactions]
- Propanoyl-CoA <=> Propenoyl-CoA. Propanoyl-CoA + Oxygen <=> Propenoyl-CoA + Hydrogen peroxide (R12356, EC 1.3.3.6). Catalysed by acyl-CoA oxidase: CFK39_04115.
- Propanoyl-CoA => (S)-Methylmalonyl-CoA. ATP + Propanoyl-CoA + HCO3- <=> ADP + Orthophosphate + (S)-Methylmalonyl-CoA (R01859, EC 6.4.1.3). Catalysed by acetyl-CoA/propionyl-CoA/long-chain acyl-CoA carboxylase, biotin carboxylase, biotin carboxyl carrier protein: CFK39_02935.
- (Z)-But-2-ene-1,2,3-tricarboxylate <=> (2S,3R)-3-Hydroxybutane-1,2,3-tricarboxylate. (2S,3R)-3-Hydroxybutane-1,2,3-tricarboxylate <=> (Z)-But-2-ene-1,2,3-tricarboxylate + H2O (R04425, EC 4.2.1.99). Catalysed by aconitate hydratase A / 2-methylisocitrate dehydratase: acnA (CFK39_15235).
- (2S,3R)-3-Hydroxybutane-1,2,3-tricarboxylate <=> Succinate. (2S,3R)-3-Hydroxybutane-1,2,3-tricarboxylate <=> Pyruvate + Succinate (R00409, EC 4.1.3.30). Catalysed by methylisocitrate lyase: prpB (CFK39_13955).
- Propanoyl-CoA <=> Propionyladenylate. Propionyladenylate + CoA <=> AMP + Propanoyl-CoA (R00926, EC 6.2.1.1). Catalysed by acetyl-CoA synthetase: acs (CFK39_14280).
- Propionyladenylate <=> Propanoate. ATP + Propanoate <=> Diphosphate + Propionyladenylate (R01354, EC 6.2.1.1). Catalysed by acetyl-CoA synthetase: acs.
- Thiamin diphosphate + 2-Oxobutanoate => 2-(alpha-Hydroxypropyl)thiamine diphosphate. 2-Oxobutanoate + Thiamin diphosphate <=> 2-(alpha-Hydroxypropyl)thiamine diphosphate + CO2 (R10996, EC 1.2.4.4). Catalysed by 2-oxoisovalerate dehydrogenase E1 component subunit beta: CFK39_08460.
- 2-(alpha-Hydroxypropyl)thiamine diphosphate + Enzyme N6-(lipoyl)lysine <=> Enzyme N6-(S-propyldihydrolipoyl)lysine + Thiamin diphosphate (R10997, EC 1.2.4.4). Catalysed by 2-oxoisovalerate dehydrogenase E1 component subunit beta: CFK39_08460.
- Enzyme N6-(dihydrolipoyl)lysine => Enzyme N6-(lipoyl)lysine. Enzyme N6-(dihydrolipoyl)lysine + NAD+ <=> Enzyme N6-(lipoyl)lysine + NADH + H+ (R07618, EC 1.8.1.4). Catalysed by dihydrolipoyl dehydrogenase: lpdA (CFK39_00735).
- Propanoate <=> Propanoyl-CoA. Acetyl-CoA + Propanoate <=> Acetate + Propanoyl-CoA (R00928, EC 2.8.3.1). Catalysed by propionate CoA-transferase: CFK39_10820.
- Propenoyl-CoA => Propanoyl-CoA. Propanoyl-CoA + NADP+ <=> Propenoyl-CoA + NADPH + H+ (R00919, EC 1.3.1.-). Catalysed by acrylyl-CoA reductase (NADPH): CFK39_11505.
- Acetyl-CoA => Malonyl-CoA. ATP + Acetyl-CoA + HCO3- <=> ADP + Orthophosphate + Malonyl-CoA (R00742, EC 6.4.1.2). Catalysed by acetyl-CoA/propionyl-CoA/long-chain acyl-CoA carboxylase, biotin carboxylase, biotin carboxyl carrier protein: CFK39_02935.
- (S)-Lactate <=> Lactoyl-CoA. Lactoyl-CoA + Propanoate <=> (S)-Lactate + Propanoyl-CoA (R01449, EC 2.8.3.1). Catalysed by propionate CoA-transferase: CFK39_10820.

Name of this pathway: Propanoate metabolism - Brachybacterium avium
KEGG pathway brv00640
Class: Metabolism > Carbohydrate metabolism
